# Carbon fixation pathways in prokaryotes - Pseudotamlana carrageenivorans
KEGG pathway taj00720
Organism: Pseudotamlana carrageenivorans (Prokaryotes > Bacteria > Bacteroidota > Pseudotamlana)
Derived from the reference map by orthology, which does not show that the pathway is active here.
Class: Metabolism > Energy metabolism

Carbon fixation is an important pathway for autotrophs living in various environments. Plants and cyanobacteria fix CO2 as organic compounds using solar energy mainly by the reductive pentose phosphate cycle (also called Calvin cycle, Calvin-Benson cycle, or Calvin-Benson-Bassham cycle). There are, at least, five additional carbon fixation pathways known to exist in autotrophic bacteria and archaea, which differ in reducing compounds, energy source, and oxygen sensitivity of enzymes. (i) The reductive citric acid cycle (Arnon-Buchanan cycle) is found in microaerophiles and anaerobes, such as green sulfur bacteria. In one complete turn of this cycle, four molecules of CO2 are fixed by the enzymes that are sensitive to oxygen, resulting in the production of one molecule of oxaloacetate, which is itself an intermediate of the cycle. (ii) The reductive acetyl-CoA pathway (Wood-Ljungdahl pathway) is found in strictly anaerobic bacteria and archaea (Proteobacteria, Planctomycetes, Spirochaetes, and Euryarchaeota), some of which are methane-forming. A bifunctional enzyme, carbon monoxide dehydrogenase/acetyl-CoA synthase, catalyzes the reactions from CO2 to CO and from CO2 to a methyl group, and then to generate acetyl-CoA. (iii) The 3-hydroxypropionate bicycle is found in some green non-sulphur bacteria of the family Chloroflexaceae. In one complete turn of this bicycle, three molecules of bicarbonate are converted into one molecule of pyruvate. In addition, this bicycle provides the secondary benefit of useful intermediates for biosynthesis: acetyl-CoA, glyoxylate, and succinyl-CoA. (iv) The hydroxypropionate-hydroxybutyrate cycle is found in aerobic Crenarchaeota, Acidianus, Metallosphaera, and Sulfolobales. Some of the intermediates and the carboxylation reactions are the same as in the 3-hydroxypropionate bicycle. One complete turn of this cycle generates two molecules of acetyl-CoA, one of which is reutilized in the the cycle and the other is removed for cell material biosynthesis. (v) The dicarboxylate-hydroxybutyrate cycle was named after its intermediates: succinate (a kind of dicarboxylate) and hydroxybutyrate. This cycle has been found only in Ignicoccus hospitals, a strictly anaerobic hyperthermophilic archaea. Recent genome study suggests that this cycle may exist in Desulfurococcales (to which Ignicoccus belongs) and Thermoproteales (a taxon close to the origin of archaea). The first half of the cycle, from acetyl-CoA to succinate-CoA, corresponds to the reductive citric acid cycle and the latter half of the cycle, from succinate-CoA to two molecules of acetyl-CoA, corresponds to the hydroxypropionate-hydroxybutyrate cycle.

Phosphate acetyltransferase-acetate kinase pathway, acetyl-CoA => acetate (module M00579, complete in this genome)
Step 1: Acetyl-CoA <=> Acetyl phosphate. Acetyl-CoA + Orthophosphate <=> CoA + Acetyl phosphate (R00230, EC 2.3.1.8). Catalysed by phosphate acetyltransferase: C1A40_09760.
Step 2: Acetyl phosphate <=> Acetate. ATP + Acetate <=> ADP + Acetyl phosphate (R00315, EC 2.7.2.1). Catalysed by acetate kinase: C1A40_09755.

Reductive citrate cycle (Arnon-Buchanan cycle) (module M00173, partly present)
Step 1: Acetyl-CoA => Pyruvate. Reaction R01196 or R10866. No gene is listed for this step.
Step 2: Pyruvate => Phosphoenolpyruvate. ATP + Pyruvate + H2O <=> AMP + Phosphoenolpyruvate + Orthophosphate (R00199, EC 2.7.9.2). Catalysed by pyruvate, water dikinase: C1A40_08750.
Step 3: Phosphoenolpyruvate => Oxaloacetate. Orthophosphate + Oxaloacetate <=> H2O + Phosphoenolpyruvate + CO2 (R00345, EC 4.1.1.31). Catalysed by phosphoenolpyruvate carboxylase: C1A40_04520.
Step 4: Oxaloacetate => (S)-Malate. (S)-Malate + NAD+ <=> Oxaloacetate + NADH + H+ (R00342, EC 1.1.1.37). Catalysed by malate dehydrogenase: mdh (C1A40_03470).
Step 5: (S)-Malate <=> Fumarate. (S)-Malate <=> Fumarate + H2O (R01082, EC 4.2.1.2). Catalysed by fumarate hydratase, class II: fumC (C1A40_14870).
Step 6: Fumarate <=> Succinate. Quinone + Succinate <=> Hydroquinone + Fumarate (R02164, EC 1.3.5.1). Catalysed by succinate dehydrogenase flavoprotein subunit: sdhA (C1A40_08940); succinate dehydrogenase iron-sulfur subunit: C1A40_08945; succinate dehydrogenase cytochrome b subunit: C1A40_08935.
Step 7: Succinate => Succinyl-CoA. ATP + Succinate + CoA <=> ADP + Orthophosphate + Succinyl-CoA (R00405, EC 6.2.1.5). Catalysed by succinyl-CoA synthetase alpha subunit: C1A40_15650; succinyl-CoA synthetase beta subunit: C1A40_17350.
Step 8: Succinyl-CoA => 2-Oxoglutarate. Reaction R01197. No gene is listed for this step.
Step 9: 2-Oxoglutarate => Isocitrate. Isocitrate + NADP+ <=> 2-Oxoglutarate + CO2 + NADPH + H+ (R00267, EC 1.1.1.42). Catalysed by isocitrate dehydrogenase: C1A40_17905.
Step 10: Isocitrate => cis-Aconitate. Isocitrate <=> cis-Aconitate + H2O (R01900, EC 4.2.1.3). Catalysed by aconitate hydratase 2 / 2-methylisocitrate dehydratase: C1A40_16515; aconitate hydratase A / 2-methylisocitrate dehydratase: C1A40_16495.
Step 11: cis-Aconitate => Citrate. Citrate <=> cis-Aconitate + H2O (R01325, EC 4.2.1.3). Catalysed by aconitate hydratase 2 / 2-methylisocitrate dehydratase: C1A40_16515; aconitate hydratase A / 2-methylisocitrate dehydratase: C1A40_16495.
Step 12: Citrate => (3S)-Citryl-CoA. Reaction R01322. No gene is listed for this step.
Step 13: (3S)-Citryl-CoA => Oxaloacetate + Acetyl-CoA. Reaction R00354. No gene is listed for this step.

Further reactions
Acetyl-CoA => Malonyl-CoA. ATP + Acetyl-CoA + HCO3- <=> ADP + Orthophosphate + Malonyl-CoA (R00742, EC 6.4.1.2). Catalysed by acetyl-CoA carboxylase, biotin carboxylase subunit: accC (C1A40_06315); acetyl-CoA carboxylase carboxyl transferase subunit alpha: C1A40_17330; acetyl-CoA carboxylase carboxyl transferase subunit beta: C1A40_11295; acetyl-CoA carboxylase biotin carboxyl carrier protein: C1A40_06320.
(S)-Methylmalonyl-CoA => (R)-Methylmalonyl-CoA. (R)-Methylmalonyl-CoA <=> (S)-Methylmalonyl-CoA (R02765, EC 5.1.99.1). Catalysed by methylmalonyl-CoA/ethylmalonyl-CoA epimerase: mce (C1A40_06445).
(R)-Methylmalonyl-CoA <=> Succinyl-CoA (R00833, EC 5.4.99.2). Catalysed by methylmalonyl-CoA mutase: C1A40_03305, C1A40_03315.
Acetoacetyl-CoA => Acetyl-CoA. 2 Acetyl-CoA <=> CoA + Acetoacetyl-CoA (R00238, EC 2.3.1.9). Catalysed by acetyl-CoA C-acetyltransferase: C1A40_12390.
10-Formyltetrahydrofolate => 5,10-Methenyltetrahydrofolate. 5,10-Methenyltetrahydrofolate + H2O <=> 10-Formyltetrahydrofolate + H+ (R01655, EC 3.5.4.9). Catalysed by methylenetetrahydrofolate dehydrogenase (NADP+) / methenyltetrahydrofolate cyclohydrolase: C1A40_03590.
5,10-Methenyltetrahydrofolate => 5,10-Methylenetetrahydrofolate. 5,10-Methylenetetrahydrofolate + NADP+ <=> 5,10-Methenyltetrahydrofolate + NADPH (R01220, EC 1.5.1.5). Catalysed by methylenetetrahydrofolate dehydrogenase (NADP+) / methenyltetrahydrofolate cyclohydrolase: C1A40_03590.
5,10-Methylenetetrahydrofolate => 5-Methyltetrahydrofolate. 5-Methyltetrahydrofolate + NAD+ <=> 5,10-Methylenetetrahydrofolate + NADH + H+ (R07168, EC 1.5.1.54). Catalysed by methylenetetrahydrofolate reductase (NADH): metF (C1A40_09735).
Acetate => Acetyl-CoA. ATP + Acetate + CoA <=> AMP + Diphosphate + Acetyl-CoA (R00235, EC 6.2.1.1). Catalysed by acetyl-CoA synthetase: acs (C1A40_13665).

Modules complete in this genome
Phosphate acetyltransferase-acetate kinase pathway, acetyl-CoA => acetate (M00579)
